External stimuli response > symbiont > solute transport
Triticum turgidum, MapMan bin assignment (PLAZA 5.0)

Identifier: 26.10.4
Parent bin: External stimuli response > symbiont
Child terms with annotated genes: External stimuli response > symbiont > solute transport > lipid transporter (STR) (1); External stimuli response > symbiont > solute transport > phosphate transporter (PT4) (2)

External stimuli response > symbiont > solute transport > lipid transporter (STR) (1):
TRITD3Av1G169970

External stimuli response > symbiont > solute transport > phosphate transporter (PT4) (2):
TRITD4Av1G202300 TRITD4Bv1G003220
